AMP biosynthesis via salvage pathway in Ottowia oryzae

Class: Purine metabolism. Proteins placed by automatic annotation (unreviewed entries).

Sub-pathway: AMP from ADP
Step 1 of 1: adenylate kinase (EC 2.7.4.3). Genes: adk (C6570_16200, A0A2S0MIS1)
  AMP + ATP = 2 ADP [RHEA:12973]

Sub-pathway: AMP from adenine
Step 1 of 1: adenine phosphoribosyltransferase (EC 2.4.2.7). Genes: apt (C6570_04430, A0A2S0MCG7)
  AMP + diphosphate = 5-phospho-alpha-D-ribose 1-diphosphate + adenine [RHEA:16609]
